Organism: Cardamine hirsuta
Source: MapMan bin assignment (PLAZA 5.0)

Genes assigned to this bin (4):
CARHR272700, CARHR272720, CARHR272680, CARHR272710

MapMan bin: Protein modification > glycosylation > N-linked glycosylation > dolichol-phosphate biosynthesis > dehydro-dolichyl diphosphate synthase (DPS)
Identifier: 18.1.1.1.2
Parent bin: Protein modification > glycosylation > N-linked glycosylation > dolichol-phosphate biosynthesis
